Protein lipoylation via exogenous pathway in Lachnotalea glycerini

Class: Protein modification. Proteins placed by automatic annotation (unreviewed entries).

Sub-pathway: protein N(6)-(lipoyl)lysine from lipoate
Step 1 of 2: lipoate--protein ligase (EC 6.3.1.20). Genes: CG710_013560 (A0A371JDA6)
  L-lysyl-[lipoyl-carrier protein] + (R)-lipoate + ATP = N(6)-[(R)-lipoyl]-L-lysyl-[lipoyl-carrier protein] + AMP + diphosphate + H(+) [RHEA:49288]
